Organism: Moritella yayanosii. Proteins placed by automatic annotation (unreviewed entries).

Sub-pathway: CDP-diacylglycerol from sn-glycerol 3-phosphate
Step 1 of 3: glycerol-3-phosphate 1-O-acyltransferase (EC 2.3.1.15). Genes: plsB (MORIYA_3172, A0A330LUX8)
  sn-glycerol 3-phosphate + an acyl-CoA = a 1-acyl-sn-glycero-3-phosphate + CoA [RHEA:15325]
Step 2 of 3: 1-acylglycerol-3-phosphate O-acyltransferase (EC 2.3.1.51). Genes: plsC (MORIYA_3352, A0A330LS76)
  a 1-acyl-sn-glycero-3-phosphate + an acyl-CoA = a 1,2-diacyl-sn-glycero-3-phosphate + CoA [RHEA:19709]
Step 3 of 3: phosphatidate cytidylyltransferase (EC 2.7.7.41). Genes: cdsA (MORIYA_3595, A0A330LW72)
  a 1,2-diacyl-sn-glycero-3-phosphate + CTP + H(+) = a CDP-1,2-diacyl-sn-glycerol + diphosphate [RHEA:16229]

Pathway: CDP-diacylglycerol biosynthesis (phospholipid metabolism) in Moritella yayanosii.
